AGORA2 Anaerofustis stercorihominis DSM 17244: Fructose and mannose metabolism
Organism: Anaerofustis stercorihominis DSM 17244
7 reactions and 9 genes.

reaction | equation | compartment | EC | gene rule | PMID
FBA2: D-Fructose 1-Phosphate D-Glyceraldehyde-3-Phosphate-Lyase | D-Fructose 1-phosphate <-> Dihydroxyacetone phosphate + D-Glyceraldehyde | cytosol | 4.1.2.13 | 6666666.58838.peg.973 or 6666666.58838.peg.719 or 6666666.58838.peg.2069 or 6666666.58838.peg.733 or 6666666.58838.peg.2059 or 6666666.58838.peg.568 | -
HEX4: Hexokinase (D-Mannose:ATP) | ATP + D-Mannose -> ADP + proton + D-Mannose 6-phosphate | cytosol | 2.7.1.1, 2.7.1.7 | - | -
MAN6PI: Mannose-6-Phosphate Isomerase | D-Mannose 6-phosphate <-> D-Fructose 6-phosphate | cytosol | 5.3.1.8 | - | -
M1PD: mannitol-1-phosphate 5-dehydrogenase | D-Mannitol 1-phosphate + Nicotinamide adenine dinucleotide <-> D-Fructose 6-phosphate + proton + Nicotinamide adenine dinucleotide - reduced | cytosol | 1.1.1.17 | - | -
SBTPD: sorbitol-6-phosphate dehydrogenase | Nicotinamide adenine dinucleotide + D-Sorbitol 6-phosphate <-> D-Fructose 6-phosphate + proton + Nicotinamide adenine dinucleotide - reduced | cytosol | 1.1.1.140 | 6666666.58838.peg.1170 or 6666666.58838.peg.275 | -
PMANM: Phosphomannomutase | D-Mannose 1-phosphate <-> D-Mannose 6-phosphate | cytosol | 5.4.2.8 | 6666666.58838.peg.1931 | -
HEX7: Hexokinase (D-Fructose:ATP) | ATP + D-Fructose -> ADP + D-Fructose 6-phosphate + proton | cytosol | 2.7.1.1, 2.7.1.4 | - | -

Genes: 6666666.58838.peg.973, 6666666.58838.peg.719, 6666666.58838.peg.2069, 6666666.58838.peg.733, 6666666.58838.peg.2059, 6666666.58838.peg.568, 6666666.58838.peg.1931, 6666666.58838.peg.1170, 6666666.58838.peg.275